Porphyrin metabolism - Qipengyuania psychrotolerans
KEGG pathway qps00860
Organism: Qipengyuania psychrotolerans (Prokaryotes > Bacteria > Alphaproteobacteria > Qipengyuania)
Derived from the reference map by orthology, which does not show that the pathway is active here.
Class: Metabolism > Metabolism of cofactors and vitamins

Porphyrins are a group of chemical compounds with the backbone ring structure consisting of four linked pyrrole units. Metal complexes of porphyrins, as well as those of corrinoids with the one-carbon shorter ring structure, play important biological roles. They include iron-containing heme, magnesium-containing chlorophyll, nickel-containing coenzyme F430 and cobalt-containing cobamide (such as vitamin B12 coenzyme) as shown in this map.

Heme biosynthesis, plants and bacteria, glutamate => heme (module M00121, partly present):
1. L-Glutamate => L-Glutamyl-tRNA(Glu). tRNA(Glu) + L-Glutamate + ATP <=> L-Glutamyl-tRNA(Glu) + Diphosphate + AMP (R05578, EC 6.1.1.17). Catalysed by glutamyl-tRNA synthetase: gltX (K3166_00820), gltX (K3166_05920).
2. L-Glutamyl-tRNA(Glu) => (S)-4-Amino-5-oxopentanoate. Reaction R04109. No gene is listed for this step.
3. (S)-4-Amino-5-oxopentanoate => 5-Aminolevulinate. Reaction R02272. No gene is listed for this step.
4. 5-Aminolevulinate => Porphobilinogen. 2 5-Aminolevulinate <=> Porphobilinogen + 2 H2O (R00036, EC 4.2.1.24). Catalysed by porphobilinogen synthase: hemB (K3166_12985).
5. Porphobilinogen => Hydroxymethylbilane. 4 Porphobilinogen + H2O <=> Hydroxymethylbilane + 4 Ammonia (R00084, EC 2.5.1.61). Catalysed by hydroxymethylbilane synthase: hemC (K3166_08805).
6. Hydroxymethylbilane => Uroporphyrinogen III. Hydroxymethylbilane <=> Uroporphyrinogen III + H2O (R03165, EC 4.2.1.75). Catalysed by uroporphyrinogen-III synthase: K3166_08800.
7. Uroporphyrinogen III => Coproporphyrinogen III. Uroporphyrinogen III <=> Coproporphyrinogen III + 4 CO2 (R03197, EC 4.1.1.37). Catalysed by uroporphyrinogen decarboxylase: hemE (K3166_12815).
8. Coproporphyrinogen III => Protoporphyrinogen IX. Coproporphyrinogen III + Oxygen <=> Protoporphyrinogen IX + 2 CO2 + 2 H2O (R03220, EC 1.3.3.3). Catalysed by coproporphyrinogen III oxidase: hemF (K3166_01405).
9. Protoporphyrinogen IX => Protoporphyrin. Protoporphyrinogen IX + 3 Acceptor <=> Protoporphyrin + 3 Reduced acceptor (R12605, EC 1.3.99.-). Catalysed by protoporphyrinogen IX oxidase: K3166_12820.
10. Protoporphyrin => Heme. Protoporphyrin + Fe2+ <=> Heme + 2 H+ (R00310, EC 4.98.1.1). Catalysed by protoporphyrin/coproporphyrin ferrochelatase: hemH (K3166_10540).

Siroheme biosynthesis, glutamyl-tRNA => siroheme (module M00846, partly present):
1. L-Glutamyl-tRNA(Glu) => (S)-4-Amino-5-oxopentanoate. Reaction R04109. No gene is listed for this step.
2. (S)-4-Amino-5-oxopentanoate => 5-Aminolevulinate. Reaction R02272. No gene is listed for this step.
3. 5-Aminolevulinate => Porphobilinogen. Reaction R00036 (hemB), as in step 4 of module M00121.
4. Porphobilinogen => Hydroxymethylbilane. Reaction R00084 (hemC), as in step 5 of module M00121.
5. Hydroxymethylbilane => Uroporphyrinogen III. Reaction R03165 (K3166_08800), as in step 6 of module M00121.
6. Uroporphyrinogen III => Precorrin 2. 2 S-Adenosyl-L-methionine + Uroporphyrinogen III <=> 2 S-Adenosyl-L-homocysteine + Precorrin 2 (R03194, EC 2.1.1.107). Catalysed by uroporphyrin-III C-methyltransferase / precorrin-2 dehydrogenase / sirohydrochlorin ferrochelatase: K3166_03025; uroporphyrin-III C-methyltransferase: cobA (K3166_02765).
7. Precorrin 2 => Sirohydrochlorin. Precorrin 2 + NAD+ <=> Sirohydrochlorin + NADH + H+ (R03947, EC 1.3.1.76). Catalysed by uroporphyrin-III C-methyltransferase / precorrin-2 dehydrogenase / sirohydrochlorin ferrochelatase: K3166_03025.
8. Sirohydrochlorin => Siroheme. Siroheme + 2 H+ <=> Fe2+ + Sirohydrochlorin (R02864, EC 4.99.1.4). Catalysed by uroporphyrin-III C-methyltransferase / precorrin-2 dehydrogenase / sirohydrochlorin ferrochelatase: K3166_03025.

Further reactions:
  Hydrogenobyrinate a,c diamide => Cob(II)yrinate a,c diamide. Hydrogenobyrinate a,c diamide + Cobalt ion + ATP + H2O <=> Cob(II)yrinate a,c diamide + Orthophosphate + ADP + H+ (R05227, EC 6.6.1.2). Catalysed by cobaltochelatase CobS: cobS (K3166_03600); cobaltochelatase CobT: cobT (K3166_03870).
  Cob(II)yrinate a,c diamide => Adenosyl cobyrinate a,c diamide. 2 ATP + 2 Cob(II)yrinate a,c diamide + [Reduced NADPH---hemoprotein reductase] <=> 2 Triphosphate + 2 Adenosyl cobyrinate a,c diamide + [Oxidized NADPH---hemoprotein reductase] (R12184, EC 2.5.1.17). Catalysed by cob(I)alamin adenosyltransferase: K3166_00430.
  Coproporphyrin III => Fe-coproporphyrin III. Fe-coproporphyrin III + 2 H+ <=> Coproporphyrin III + Fe2+ (R11329, EC 4.99.1.9). Catalysed by protoporphyrin/coproporphyrin ferrochelatase: hemH.
  Glycine => 5-Aminolevulinate. Succinyl-CoA + Glycine <=> 5-Aminolevulinate + CoA + CO2 (R00830, EC 2.3.1.37). Catalysed by 5-aminolevulinate synthase: hemA (K3166_04220).
  Cob(I)yrinate a,c diamide => Adenosyl cobyrinate a,c diamide. Cob(I)yrinate a,c diamide + ATP <=> Adenosyl cobyrinate a,c diamide + Triphosphate (R05220, EC 2.5.1.17). Catalysed by cob(I)alamin adenosyltransferase: K3166_00430.
  Uroporphyrinogen I => Coproporphyrinogen I. Uroporphyrinogen I <=> Coproporphyrinogen I + 4 CO2 (R04972, EC 4.1.1.37). Catalysed by uroporphyrinogen decarboxylase: hemE.
  Fe2+ => Fe3+. Oxygen + 4 Fe2+ + 4 H+ <=> 4 Fe3+ + 2 H2O (R00078, EC 1.16.3.1). Catalysed by bacterioferritin: bfr (K3166_02370).
  Heme => Heme O. Heme + H2O + trans,trans-Farnesyl diphosphate <=> Heme O + Diphosphate (R07411, EC 2.5.1.141). Catalysed by heme o synthase: K3166_03690.
  Heme O => Heme A. Heme O + H2O + 2 Acceptor <=> Heme A + 2 Reduced acceptor (R07412, EC 1.17.99.9). Catalysed by heme a synthase: K3166_12660.
  Cob(I)alamin => Cobamide coenzyme. ATP + Cob(I)alamin <=> Triphosphate + Cobamide coenzyme (R01492, EC 2.5.1.17). Catalysed by cob(I)alamin adenosyltransferase: K3166_00430.
  Cobinamide => Adenosyl cobinamide. ATP + Cobinamide <=> Triphosphate + Adenosyl cobinamide (R07268, EC 2.5.1.17). Catalysed by cob(I)alamin adenosyltransferase: K3166_00430.
